glutathione-peroxide redox reactions

Organism: Zea mays Oh43
Source: MaizeGDB_E2P2_Oh43 E2P2 pathway table (computationally predicted pathway/genome database)

Identifier: PWY-4081
Pathway class: Reductant Biosynthesis
Evidence in the reference record: computational

Summary (from the reference record of this pathway):
General background: Within their life cycle plants are constantly confronted with the production of reactive oxygen species (ROS) generated in several metabolic processes such as photosynthesis and respiration. Plants have developed a sophisticated defense system including non-enzymatic and highly efficient enzymatic mechanisms to be protected from oxidative damage [PMID 11867229]. Thiols such as the main thiol and reductant in plants glutathione are involved in the detoxification of ROS and related stress factors maintaining the redox balance of the cell (see γ-glutamyl cycle). About the pathway: This pathway shows the reduction of various molecules such as peroxides, or protein-disulfides that are formed from two molecules of glutathione (GSH) and are condensed into the oxidized form of glutathione disulfide (GSSG). The Arabidopsis genome contains a small group of 8 genes encoding for glutathione peroxidases (GLX1-8) which have been shown to be expressed in various cell compartments [PMID 14617062] [PMID 17096689]. Amongst those GLX6 has been demonstrated to catalyze the reduction of hydroperoxides of phospholipids, hence acting as a phospholipid hydroperoxide glutathione peroxidase (PHGPX) (EC 1.11.1.12) in both mitochondria and cytosol [PMID 9511228] [PMID 14617062]. The exact molecular function of most of the remaining glutathione peroxidases remain to be experimentally verified, but it has been suggested that those isoenzymes may function to detoxify hydrogen peroxide using thioredoxin instead of glutathione [PMID 17096689]. The back reaction from GSSG to GSH is catalyzed by glutathione reductase. The gene encoding this enzyme has been identified and characterized in Arabidopsis thaliana. Genomic southern analysis indicates that GR exists as a single copy gene in Arabidopsis thaliana.

Steps:
1. 2 glutathione + hydrogen peroxide => glutathione disulfide + 2 H2O (EC 1.11.1.9; GLUTATHIONE-PEROXIDASE-RXN)
   enzyme: glutathione peroxidase, encoded by Zm00039ab016690, Zm00039ab074630, Zm00039ab190640, Zm00039ab402140, Zm00039ab438880
   follows step 3
2. 2 glutathione + a hydroperoxy-fatty-acyl-[lipid] => glutathione disulfide + a hydroxy-fatty-acyl-[lipid] + H2O (EC 1.11.1.12; 1.11.1.12-RXN)
   enzyme: phospholipid-hydroperoxide glutathione peroxidase, encoded by Zm00039ab074630, Zm00039ab190640, Zm00039ab283690, Zm00039ab438880
   follows step 3
3. glutathione disulfide + NADPH + H+ => 2 glutathione + NADP+ (EC 1.8.1.7; GLUTATHIONE-REDUCT-NADPH-RXN)
   enzyme: glutathione-disulfide reductase, encoded by Zm00039ab005160, Zm00039ab106280, Zm00039ab264130, Zm00039ab402110, Zm00039ab437000
   follows step 1

Genes (11): Zm00039ab016690, Zm00039ab074630, Zm00039ab190640, Zm00039ab402140, Zm00039ab438880, Zm00039ab283690, Zm00039ab005160, Zm00039ab106280, Zm00039ab264130, Zm00039ab402110, Zm00039ab437000
